Hydrogen sulfide biosynthesis in Leptospira ellinghausenii

Class: Sulfur metabolism. Proteins placed by automatic annotation (unreviewed entries).

Sub-pathway: hydrogen sulfide from sulfite (NADPH route)
Step 1 of 1: assimilatory sulfite reductase (NADPH) (EC 1.8.1.2). Genes: cysI (LPTSP2_01020, A0A2P2D868)
  hydrogen sulfide + 3 NADP(+) + 3 H2O = sulfite + 3 NADPH + 4 H(+) [RHEA:13801]
